NAD(+) biosynthesis in Limnohabitans planktonicus II-D5

Class: Cofactor biosynthesis. Proteins placed by automatic annotation (unreviewed entries).

Sub-pathway: nicotinate D-ribonucleotide from nicotinate
Step 1 of 1: nicotinate phosphoribosyltransferase (EC 6.3.4.21). Genes: pncB (H663_007660, A0A2T7UFD8), pncB (H663_005650, A0A2T7UFR2)
  5-phospho-alpha-D-ribose 1-diphosphate + nicotinate + ATP + H2O = nicotinate beta-D-ribonucleotide + ADP + phosphate + diphosphate [RHEA:36163]

Sub-pathway: quinolinate from L-kynurenine
Step 2 of 3: kynureninase (EC 3.7.1.3). Genes: kynU (H663_009795, A0A2T7UE28)
  L-kynurenine + H2O = anthranilate + L-alanine + H(+) [RHEA:16813]
  3-hydroxy-L-kynurenine + H2O = 3-hydroxyanthranilate + L-alanine + H(+) [RHEA:25143]

Sub-pathway: quinolinate from iminoaspartate
Step 1 of 1: quinolinate synthase (EC 2.5.1.72). Genes: H663_011695 (A0A2T7UD74)
  iminosuccinate + dihydroxyacetone phosphate = quinolinate + phosphate + 2 H2O + H(+) [RHEA:25888]

Sub-pathway: nicotinate D-ribonucleotide from quinolinate
Step 1 of 1: nicotinate-nucleotide diphosphorylase (carboxylating) (EC 2.4.2.19). Genes: H663_011700 (A0A2T7UD02)
  nicotinate beta-D-ribonucleotide + CO2 + diphosphate = quinolinate + 5-phospho-alpha-D-ribose 1-diphosphate + 2 H(+) [RHEA:12733]

Sub-pathway: deamido-NAD(+) from nicotinate D-ribonucleotide
Step 1 of 1: nicotinate-nucleotide adenylyltransferase (EC 2.7.7.18). Genes: nadD (H663_002670, A0A2T7UI51)
  nicotinate beta-D-ribonucleotide + ATP + H(+) = deamido-NAD(+) + diphosphate [RHEA:22860]

Sub-pathway: NAD(+) from deamido-NAD(+) (L-Gln route)
Step 1 of 1: NAD(+) synthase (glutamine-hydrolyzing) (EC 6.3.5.1). Genes: nadE (H663_012090, A0A2T7UCN1), nadE (H663_007680, A0A2T7UFP7)
  deamido-NAD(+) + L-glutamine + ATP + H2O = L-glutamate + AMP + diphosphate + NAD(+) + H(+) [RHEA:24384]
